A KEGG organism pathway
Organism: Drosophila simulans (Eukaryotes > Animals > Insects > Diptera)
Genes are placed on KEGG's reference pathway by orthology. The organism may not use every step.

Reaction sequence 1
1. Pyruvate + Thiamin diphosphate => 2-(alpha-Hydroxyethyl)thiamine diphosphate. Pyruvate + Thiamin diphosphate <=> 2-(alpha-Hydroxyethyl)thiamine diphosphate + CO2 (R00014, EC 1.2.4.1). Catalysed by pyruvate dehydrogenase E1 component subunit alpha: Dsim_GD16702 (Dsimw501_GD16702), Dsim_GD16703 (Dsimw501_GD16703); pyruvate dehydrogenase E1 component subunit beta: Dsim_GD21413 (Dsimw501_GD21413).
2. 2-(alpha-Hydroxyethyl)thiamine diphosphate + Enzyme N6-(lipoyl)lysine <=> [Dihydrolipoyllysine-residue acetyltransferase] S-acetyldihydrolipoyllysine + Thiamin diphosphate (R03270, EC 1.2.4.1). Catalysed by pyruvate dehydrogenase E1 component subunit alpha: Dsim_GD16702, Dsim_GD16703; pyruvate dehydrogenase E1 component subunit beta: Dsim_GD21413.
3. [Dihydrolipoyllysine-residue acetyltransferase] S-acetyldihydrolipoyllysine => Acetyl-CoA + Enzyme N6-(dihydrolipoyl)lysine. Acetyl-CoA + Enzyme N6-(dihydrolipoyl)lysine <=> CoA + [Dihydrolipoyllysine-residue acetyltransferase] S-acetyldihydrolipoyllysine (R02569, EC 2.3.1.12). Catalysed by pyruvate dehydrogenase E2 component (dihydrolipoyllysine-residue acetyltransferase): Dsim_GD23472 (Dsimw501_GD23472).
* Alternative to steps 1-3: Pyruvate => Acetyl-CoA. Pyruvate + CoA + NAD+ <=> Acetyl-CoA + CO2 + NADH + H+ (R00209, EC 1.2.1.104). Catalysed by pyruvate dehydrogenase E1 component subunit alpha: Dsim_GD16702, Dsim_GD16703; pyruvate dehydrogenase E1 component subunit beta: Dsim_GD21413; dihydrolipoyl dehydrogenase: Dsim_GD14729 (Dsimw501_GD14729); pyruvate dehydrogenase E2 component (dihydrolipoyllysine-residue acetyltransferase): Dsim_GD23472.
4. Enzyme N6-(dihydrolipoyl)lysine <=> Enzyme N6-(lipoyl)lysine. Enzyme N6-(dihydrolipoyl)lysine + NAD+ <=> Enzyme N6-(lipoyl)lysine + NADH + H+ (R07618, EC 1.8.1.4). Catalysed by dihydrolipoyl dehydrogenase: Dsim_GD14729.

Reaction sequence 2
1. Glycine + Lipoylprotein <=> [Protein]-S8-aminomethyldihydrolipoyllysine + CO2 (R03425, EC 1.4.4.2). Catalysed by glycine cleavage system P protein (glycine dehydrogenase): Dsim_GD18680 (Dsimw501_GD18680).
2. [Protein]-S8-aminomethyldihydrolipoyllysine + Tetrahydrofolate <=> Dihydrolipoylprotein + 5,10-Methylenetetrahydrofolate + Ammonia (R04125, EC 2.1.2.10). Catalysed by glycine cleavage system T protein (aminomethyltransferase): Dsim_GD23726 (Dsimw501_GD23726).
3. Dihydrolipoylprotein <=> Lipoylprotein. Dihydrolipoylprotein + NAD+ <=> Lipoylprotein + NADH + H+ (R03815, EC 1.8.1.4). Catalysed by dihydrolipoyl dehydrogenase: Dsim_GD14729.
4. From the substrate of step 2: Glycine + Tetrahydrofolate => Ammonia + 5,10-Methylenetetrahydrofolate. Glycine + Tetrahydrofolate + NAD+ <=> 5,10-Methylenetetrahydrofolate + Ammonia + CO2 + NADH + H+ (R01221, EC 1.4.1.27). Catalysed by glycine cleavage system P protein (glycine dehydrogenase): Dsim_GD18680; dihydrolipoyl dehydrogenase: Dsim_GD14729; glycine cleavage system T protein (aminomethyltransferase): Dsim_GD23726; glycine cleavage system H protein: Dsim_GD12129 (Dsimw501_GD12129).

Reaction sequence 3
1. Octanoyl-[acp] => [Glycine cleavage system H]-N6-octanoyl-L-lysine. Octanoyl-[acp] + Glycine cleavage system H <=> [Glycine cleavage system H]-N6-octanoyl-L-lysine + Acyl-carrier protein (R12428, EC 2.3.1.181). Catalysed by lipoyl(octanoyl) transferase 2: Dsim_GD19677 (Dsimw501_GD19677).
2. [Glycine cleavage system H]-N6-octanoyl-L-lysine => Dihydrolipoylprotein. [Glycine cleavage system H]-N6-octanoyl-L-lysine + [Fe-S] cluster scaffold protein carrying a [4Fe-4S]2+ cluster + 2 S-Adenosyl-L-methionine + 2 Reduced [2Fe-2S] ferredoxin + 8 H+ <=> Dihydrolipoylprotein + [Fe-S] cluster scaffold protein + 2 Hydrogen sulfide + 4 Fe2+ + 2 L-Methionine + 2 5'-Deoxyadenosine + 2 Oxidized [2Fe-2S] ferredoxin (R12424, EC 2.8.1.8). Catalysed by lipoyl synthase: Dsim_GD12187 (Dsimw501_GD12187).
3. Dihydrolipoylprotein => Enzyme N6-(dihydrolipoyl)lysine. Dihydrolipoylprotein + Lipoyl-carrier protein E2 <=> Glycine cleavage system H + Enzyme N6-(dihydrolipoyl)lysine (R12432, EC 2.3.1.204). Catalysed by lipoyltransferase 1: Dsim_GD11173 (Dsimw501_GD11173).

Reaction sequence 4
1. Octanoyl-[acp] => [Lipoyl-carrier protein E2]-N6-octanoyl-L-lysine. Octanoyl-[acp] + Lipoyl-carrier protein E2 <=> [Lipoyl-carrier protein E2]-N6-octanoyl-L-lysine + Acyl-carrier protein (R12427, EC 2.3.1.181). Catalysed by lipoyltransferase 1: Dsim_GD11173.
2. [Lipoyl-carrier protein E2]-N6-octanoyl-L-lysine => Enzyme N6-(dihydrolipoyl)lysine. [Lipoyl-carrier protein E2]-N6-octanoyl-L-lysine + [Fe-S] cluster scaffold protein carrying a [4Fe-4S]2+ cluster + 2 S-Adenosyl-L-methionine + 2 Reduced [2Fe-2S] ferredoxin + 8 H+ <=> Enzyme N6-(dihydrolipoyl)lysine + [Fe-S] cluster scaffold protein + 2 Hydrogen sulfide + 4 Fe2+ + 2 L-Methionine + 2 5'-Deoxyadenosine + 2 Oxidized [2Fe-2S] ferredoxin (R12423, EC 2.8.1.8). Catalysed by lipoyl synthase: Dsim_GD12187.
3. From the substrate of step 1: Octanoyl-[acp] => [Glycine cleavage system H]-N6-octanoyl-L-lysine. Reaction R12428 (Dsim_GD19677), as in step 1 of reaction sequence 3.
4. [Glycine cleavage system H]-N6-octanoyl-L-lysine => Dihydrolipoylprotein. Reaction R12424 (Dsim_GD12187), as in step 2 of reaction sequence 3.

Further reactions
* Links Enzyme N6-(dihydrolipoyl)lysine + 2-Methylpropanoyl-CoA and [Dihydrolipoyllysine-residue (2-methylpropanoyl)transferase] S-(2-methylpropanoyl)dihydrolipoyllysine. 2-Methylpropanoyl-CoA + Enzyme N6-(dihydrolipoyl)lysine <=> CoA + [Dihydrolipoyllysine-residue (2-methylpropanoyl)transferase] S-(2-methylpropanoyl)dihydrolipoyllysine (R02662, EC 2.3.1.168). Catalysed by 2-oxoisovalerate dehydrogenase E2 component (dihydrolipoyl transacylase): Dsim_GD17193 (Dsimw501_GD17193).
* Links Enzyme N6-(dihydrolipoyl)lysine + (S)-2-Methylbutanoyl-CoA and [Dihydrolipoyllysine-residue (2-methylpropanoyl)transferase] S-(2-methylbutanoyl)dihydrolipoyllysine. (S)-2-Methylbutanoyl-CoA + Enzyme N6-(dihydrolipoyl)lysine <=> CoA + [Dihydrolipoyllysine-residue (2-methylpropanoyl)transferase] S-(2-methylbutanoyl)dihydrolipoyllysine (R03174, EC 2.3.1.168). Catalysed by 2-oxoisovalerate dehydrogenase E2 component (dihydrolipoyl transacylase): Dsim_GD17193.
* Links Enzyme N6-(dihydrolipoyl)lysine + 3-Methylbutanoyl-CoA and [Dihydrolipoyllysine-residue (2-methylpropanoyl)transferase] S-(3-methylbutanoyl)dihydrolipoyllysine. 3-Methylbutanoyl-CoA + Enzyme N6-(dihydrolipoyl)lysine <=> CoA + [Dihydrolipoyllysine-residue (2-methylpropanoyl)transferase] S-(3-methylbutanoyl)dihydrolipoyllysine (R04097, EC 2.3.1.168). Catalysed by 2-oxoisovalerate dehydrogenase E2 component (dihydrolipoyl transacylase): Dsim_GD17193.
* 2-Oxoglutarate + Thiamin diphosphate => 3-Carboxy-1-hydroxypropyl-ThPP. 2-Oxoglutarate + Thiamin diphosphate <=> 3-Carboxy-1-hydroxypropyl-ThPP + CO2 (R00621, EC 1.2.4.2). Catalysed by 2-oxoglutarate dehydrogenase E1 component: Dsim_GD14681 (Dsimw501_GD14681), Dsim_GD17620 (Dsimw501_GD17620).
* 3-Carboxy-1-hydroxypropyl-ThPP + Enzyme N6-(lipoyl)lysine <=> [Dihydrolipoyllysine-residue succinyltransferase] S-succinyldihydrolipoyllysine + Thiamin diphosphate (R03316, EC 1.2.4.2). Catalysed by 2-oxoglutarate dehydrogenase E1 component: Dsim_GD14681, Dsim_GD17620.
* Links Thiamin diphosphate + 3-Methyl-2-oxobutanoic acid and 2-Methyl-1-hydroxypropyl-ThPP. 3-Methyl-2-oxobutanoic acid + Thiamin diphosphate <=> 2-Methyl-1-hydroxypropyl-ThPP + CO2 (R07599, EC 1.2.4.4). Catalysed by 2-oxoisovalerate dehydrogenase E1 component subunit alpha: Dsim_GD18623 (Dsimw501_GD18623); 2-oxoisovalerate dehydrogenase E1 component subunit beta: Dsim_GD17911 (Dsimw501_GD17911).
* Links 2-Methyl-1-hydroxypropyl-ThPP + Enzyme N6-(lipoyl)lysine and Thiamin diphosphate + [Dihydrolipoyllysine-residue (2-methylpropanoyl)transferase] S-(2-methylpropanoyl)dihydrolipoyllysine. 2-Methyl-1-hydroxypropyl-ThPP + Enzyme N6-(lipoyl)lysine <=> [Dihydrolipoyllysine-residue (2-methylpropanoyl)transferase] S-(2-methylpropanoyl)dihydrolipoyllysine + Thiamin diphosphate (R07600, EC 1.2.4.4). Catalysed by 2-oxoisovalerate dehydrogenase E1 component subunit alpha: Dsim_GD18623; 2-oxoisovalerate dehydrogenase E1 component subunit beta: Dsim_GD17911.
* Links Thiamin diphosphate + 4-Methyl-2-oxopentanoate and 3-Methyl-1-hydroxybutyl-ThPP. 4-Methyl-2-oxopentanoate + Thiamin diphosphate <=> 3-Methyl-1-hydroxybutyl-ThPP + CO2 (R07601, EC 1.2.4.4). Catalysed by 2-oxoisovalerate dehydrogenase E1 component subunit alpha: Dsim_GD18623; 2-oxoisovalerate dehydrogenase E1 component subunit beta: Dsim_GD17911.
* Links 3-Methyl-1-hydroxybutyl-ThPP + Enzyme N6-(lipoyl)lysine and Thiamin diphosphate + [Dihydrolipoyllysine-residue (2-methylpropanoyl)transferase] S-(3-methylbutanoyl)dihydrolipoyllysine. 3-Methyl-1-hydroxybutyl-ThPP + Enzyme N6-(lipoyl)lysine <=> [Dihydrolipoyllysine-residue (2-methylpropanoyl)transferase] S-(3-methylbutanoyl)dihydrolipoyllysine + Thiamin diphosphate (R07602, EC 1.2.4.4). Catalysed by 2-oxoisovalerate dehydrogenase E1 component subunit alpha: Dsim_GD18623; 2-oxoisovalerate dehydrogenase E1 component subunit beta: Dsim_GD17911.
* Links Thiamin diphosphate + (S)-3-Methyl-2-oxopentanoic acid and 2-Methyl-1-hydroxybutyl-ThPP. (S)-3-Methyl-2-oxopentanoic acid + Thiamin diphosphate <=> 2-Methyl-1-hydroxybutyl-ThPP + CO2 (R07603, EC 1.2.4.4). Catalysed by 2-oxoisovalerate dehydrogenase E1 component subunit alpha: Dsim_GD18623; 2-oxoisovalerate dehydrogenase E1 component subunit beta: Dsim_GD17911.
* Links 2-Methyl-1-hydroxybutyl-ThPP + Enzyme N6-(lipoyl)lysine and Thiamin diphosphate + [Dihydrolipoyllysine-residue (2-methylpropanoyl)transferase] S-(2-methylbutanoyl)dihydrolipoyllysine. 2-Methyl-1-hydroxybutyl-ThPP + Enzyme N6-(lipoyl)lysine <=> [Dihydrolipoyllysine-residue (2-methylpropanoyl)transferase] S-(2-methylbutanoyl)dihydrolipoyllysine + Thiamin diphosphate (R07604, EC 1.2.4.4). Catalysed by 2-oxoisovalerate dehydrogenase E1 component subunit alpha: Dsim_GD18623; 2-oxoisovalerate dehydrogenase E1 component subunit beta: Dsim_GD17911.
* Thiamin diphosphate + 2-Oxoadipate => 4-Carboxy-1-hydroxybutyryl-ThPP. 2-Oxoadipate + Thiamin diphosphate <=> 4-Carboxy-1-hydroxybutyryl-ThPP + CO2 (R13166, EC 1.2.4.-). Catalysed by 2-oxoadipate dehydrogenase E1 component: Dsim_GD21563 (Dsimw501_GD21563).
* 4-Carboxy-1-hydroxybutyryl-ThPP + Enzyme N6-(lipoyl)lysine <=> [Dihydrolipoyllysine-residue succinyltransferase] S-glutaryldihydrolipoyllysine + Thiamin diphosphate (R13167, EC 1.2.4.-). Catalysed by 2-oxoadipate dehydrogenase E1 component: Dsim_GD21563.
* [Dihydrolipoyllysine-residue succinyltransferase] S-glutaryldihydrolipoyllysine => Enzyme N6-(dihydrolipoyl)lysine + Glutaryl-CoA. Glutaryl-CoA + Enzyme N6-(dihydrolipoyl)lysine <=> CoA + [Dihydrolipoyllysine-residue succinyltransferase] S-glutaryldihydrolipoyllysine (R02571, EC 2.3.1.61). Catalysed by 2-oxoglutarate dehydrogenase E2 component (dihydrolipoamide succinyltransferase): Dsim_GD18745 (Dsimw501_GD18745).
* [Dihydrolipoyllysine-residue succinyltransferase] S-succinyldihydrolipoyllysine => Succinyl-CoA + Enzyme N6-(dihydrolipoyl)lysine. Succinyl-CoA + Enzyme N6-(dihydrolipoyl)lysine <=> CoA + [Dihydrolipoyllysine-residue succinyltransferase] S-succinyldihydrolipoyllysine (R02570, EC 2.3.1.61). Catalysed by 2-oxoglutarate dehydrogenase E2 component (dihydrolipoamide succinyltransferase): Dsim_GD18745.
* Lipoyl-AMP => Enzyme N6-(lipoyl)lysine. Lipoyl-AMP + Lipoyl-carrier protein E2 <=> Enzyme N6-(lipoyl)lysine + AMP (R12450). Catalysed by lipoyltransferase 1: Dsim_GD11173.

This pathway is Lipoic acid metabolism - Drosophila simulans.
KEGG pathway dsi00785
Class: Metabolism > Metabolism of cofactors and vitamins

Modules complete in this genome
* Glycine cleavage system (M00621)
* Pyruvate oxidation, pyruvate => acetyl-CoA (M00307)
* Lipoic acid biosynthesis, eukaryotes, octanoyl-ACP => dihydrolipoyl-H (M00882)
* Lipoic acid biosynthesis, animals and bacteria, octanoyl-ACP => dihydrolipoyl-H => dihydrolipoyl-E2 (M00883)
